# Taurine and hypotaurine metabolism - Rhincodon typus (whale shark)
KEGG pathway rtp00430
Organism: Rhincodon typus (whale shark) (Eukaryotes > Animals > other Vertebrates > Cartilaginous fishes)
Genes are placed on KEGG's reference pathway by orthology. The organism may not use every step.
Class: Metabolism > Metabolism of other amino acids

Reactions:
* L-Cysteine => 3-Sulfino-L-alanine. L-Cysteine + Oxygen <=> 3-Sulfino-L-alanine (R00893, EC 1.13.11.20). Catalysed by cysteine dioxygenase: 109911359, cdo1 (109913399).
* L-Cysteate => Taurine. L-Cysteate <=> Taurine + CO2 (R01682, EC 4.1.1.15, 4.1.1.29). Catalysed by glutamate decarboxylase: gad1b (109910532), gad2 (109925725), gad3 (109934137); sulfinoalanine decarboxylase / aspartate 1-decarboxylase: csad (109926243).
* Taurine => 5-L-Glutamyl-taurine. (5-L-Glutamyl)-peptide + Taurine <=> Peptide + 5-L-Glutamyl-taurine (R01687, EC 2.3.2.2). Catalysed by gamma-glutamyltranspeptidase / glutathione hydrolase: 109916054, 109917787, si:ch73-337l15.2 (109930788); gamma-glutamyltranspeptidase / glutathione hydrolase / leukotriene-C4 hydrolase: 109934660.
* 3-Sulfino-L-alanine => Hypotaurine. 3-Sulfino-L-alanine <=> Hypotaurine + CO2 (R02466, EC 4.1.1.15, 4.1.1.29). Catalysed by glutamate decarboxylase: gad1b, gad2, gad3; sulfinoalanine decarboxylase / aspartate 1-decarboxylase: csad.
* Hypotaurine => Taurine. Hypotaurine + NADPH + H+ + Oxygen <=> Taurine + NADP+ + H2O (R12959, EC 1.8.1.-). Catalysed by dimethylaniline monooxygenase (N-oxide forming) / hypotaurine monooxygenase: 109917356.
* Cysteamine => Hypotaurine. Cysteamine + Oxygen <=> Hypotaurine (R02467, EC 1.13.11.19). Catalysed by cysteamine dioxygenase: adoa (109918800).
